Glycine, serine, alanine, and threonine metabolism in Legionella geestiana ATCC 49504
Subsystem of EMBL GEMs Legionella geestiana ATCC 49504, a genome-scale metabolic model of Legionella geestiana ATCC 49504. It holds 3 reactions and 2 genes.
The model file names no subsystems; reactions are grouped by the subsystem or pathway that their identifiers have in BiGG, VMH, KEGG or MetaCyc, so a group may be only a fragment of its pathway.

reaction | equation | compartment | EC | gene rule | PMID
Glycine C acetyltransferase  irreversible | L-2-Amino-3-oxobutanoate + CoA -> Acetyl-CoA + Glycine | cytosol | 2.3.1.37 | WP_028386322.1 | -
L-allo-Threonine Aldolase | L-Allo-threonine -> Acetaldehyde + Glycine | cytosol | 4.1.2.5 | WP_028386306.1 | -
Threonine aldolase | L-Threonine -> Acetaldehyde + Glycine | cytosol | 4.1.2.5 | WP_028386306.1 | -

Genes: WP_028386322.1, WP_028386306.1